Ubiquinone and other terpenoid-quinone biosynthesis - Methylocystis rosea
KEGG pathway mros00130
Organism: Methylocystis rosea (Prokaryotes > Bacteria > Alphaproteobacteria > Methylocystis)
The steps and any description are KEGG's general ones. This genome's genes are matched to them by orthology.
Class: Metabolism > Metabolism of cofactors and vitamins

Ubiquinone biosynthesis, prokaryotes, chorismate (+ polyprenyl-PP) => ubiquinol (module M00117, partly present)
1) Chorismate <=> 4-Hydroxybenzoate. Reaction R01302. No gene is listed for this step.
2) 4-Hydroxybenzoate + all-trans-Polyprenyl diphosphate => 4-Hydroxy-3-polyprenylbenzoate. all-trans-Polyprenyl diphosphate + 4-Hydroxybenzoate <=> 4-Hydroxy-3-polyprenylbenzoate + Diphosphate (R05000, EC 2.5.1.39). Catalysed by 4-hydroxybenzoate polyprenyltransferase: EHO51_09225.
3) 4-Hydroxy-3-polyprenylbenzoate => 2-Polyprenylphenol. Reaction R04985. No gene is listed for this step.
4) 2-Polyprenylphenol => 2-Polyprenyl-6-hydroxyphenol. Reaction R08768. No gene is listed for this step.
5) 2-Polyprenyl-6-hydroxyphenol => 2-Polyprenyl-6-methoxyphenol. 2-Polyprenyl-6-hydroxyphenol + S-Adenosyl-L-methionine <=> 2-Polyprenyl-6-methoxyphenol + S-Adenosyl-L-homocysteine (R08769, EC 2.1.1.222). Catalysed by 2-polyprenyl-6-hydroxyphenyl methylase / 3-demethylubiquinone-9 3-methyltransferase: ubiG (EHO51_06165).
6) 2-Polyprenyl-6-methoxyphenol => 2-Methoxy-6-all-trans-polyprenyl-1,4-benzoquinol. 2-Polyprenyl-6-methoxyphenol + Oxygen <=> 2-Methoxy-6-all-trans-polyprenyl-1,4-benzoquinol + H2O (R12658, EC 1.14.13.-). Catalysed by 2-octaprenyl-6-methoxyphenol hydroxylase: EHO51_08955.
7) 2-Methoxy-6-all-trans-polyprenyl-1,4-benzoquinol => 5-Methoxy-2-methyl-3-(all-trans-polyprenyl)benzene-1,4-diol. S-Adenosyl-L-methionine + 2-Methoxy-6-all-trans-polyprenyl-1,4-benzoquinol <=> S-Adenosyl-L-homocysteine + 5-Methoxy-2-methyl-3-(all-trans-polyprenyl)benzene-1,4-diol (R09737, EC 2.1.1.201). Catalysed by demethylmenaquinone methyltransferase / 2-methoxy-6-polyprenyl-1,4-benzoquinol methylase: ubiE (EHO51_15150).
8) 5-Methoxy-2-methyl-3-(all-trans-polyprenyl)benzene-1,4-diol => 3-Demethylubiquinol. Reaction R12067. No gene is listed for this step.
9) 3-Demethylubiquinol => Ubiquinol. S-Adenosyl-L-methionine + 3-Demethylubiquinol <=> S-Adenosyl-L-homocysteine + Ubiquinol (R12657, EC 2.1.1.64). Catalysed by 2-polyprenyl-6-hydroxyphenyl methylase / 3-demethylubiquinone-9 3-methyltransferase: ubiG.

Further reactions
- Chorismate <=> Isochorismate (R01717, EC 5.4.4.2). Catalysed by isochorismate synthase: EHO51_17315.
- Demethylmenaquinol => Menaquinol. Demethylmenaquinol + S-Adenosyl-L-methionine <=> Menaquinol + S-Adenosyl-L-homocysteine (R09736, EC 2.1.1.163). Catalysed by demethylmenaquinone methyltransferase / 2-methoxy-6-polyprenyl-1,4-benzoquinol methylase: ubiE.
- 3-(4-Hydroxyphenyl)pyruvate => Homogentisate. 3-(4-Hydroxyphenyl)pyruvate + Oxygen <=> Homogentisate + CO2 (R02521, EC 1.13.11.27). Catalysed by 4-hydroxyphenylpyruvate dioxygenase: hppD (EHO51_11140).
- 2-Polyprenyl-6-methoxyphenol + Oxygen <=> 2-Polyprenyl-6-methoxy-1,4-benzoquinone + H2O (R08773, EC 1.14.13.-). Catalysed by 2-octaprenyl-6-methoxyphenol hydroxylase: EHO51_08955.
- 2-Polyprenyl-6-methoxy-1,4-benzoquinone + S-Adenosyl-L-methionine <=> 2-Polyprenyl-3-methyl-6-methoxy-1,4-benzoquinone + S-Adenosyl-L-homocysteine (R08774). Catalysed by demethylmenaquinone methyltransferase / 2-methoxy-6-polyprenyl-1,4-benzoquinol methylase: ubiE.
